UDP-alpha-D-glucuronate biosynthesis in Qipengyuania nanhaisediminis

Class: Nucleotide-sugar biosynthesis. Proteins placed by automatic annotation (unreviewed entries).

Sub-pathway: UDP-alpha-D-glucuronate from UDP-alpha-D-glucose
Step 1 of 1: UDP-glucose 6-dehydrogenase (EC 1.1.1.22). Genes: SAMN04488060_1155 (A0A1I5M6S8)
  UDP-alpha-D-glucose + 2 NAD(+) + H2O = UDP-alpha-D-glucuronate + 2 NADH + 3 H(+) [RHEA:23596]
